Tetrahydrofolate interconversion in Pseudokineococcus lusitanus

Class: One-carbon metabolism. Proteins placed by automatic annotation (unreviewed entries).

Member: glycine hydroxymethyltransferase (EC 2.1.2.1). Genes: glyA (EDC03_1724, A0A3N1HKZ6)
  (6R)-5,10-methylene-5,6,7,8-tetrahydrofolate + glycine + H2O = (6S)-5,6,7,8-tetrahydrofolate + L-serine [RHEA:15481]
Member: methylenetetrahydrofolate reductase (NADH) (EC 1.5.1.54); methylenetetrahydrofolate reductase [NAD(P)H] (EC 1.5.1.20). Genes: EDC03_1241 (A0A3N1HMA1)
  (6S)-5-methyl-5,6,7,8-tetrahydrofolate + NAD(+) = (6R)-5,10-methylene-5,6,7,8-tetrahydrofolate + NADH + H(+) [RHEA:19821]
Member: methenyltetrahydrofolate cyclohydrolase (EC 3.5.4.9); methylenetetrahydrofolate dehydrogenase (NADP(+)) (EC 1.5.1.5). Genes: folD (EDC03_1723, A0A3N1HKS3)
  (6R)-5,10-methenyltetrahydrofolate + H2O = (6R)-10-formyltetrahydrofolate + H(+) [RHEA:23700]
  (6R)-5,10-methylene-5,6,7,8-tetrahydrofolate + NADP(+) = (6R)-5,10-methenyltetrahydrofolate + NADPH [RHEA:22812]
